Pathway: Arginine and proline metabolism - Pseudonocardia autotrophica
KEGG pathway paut00330
Organism: Pseudonocardia autotrophica (Prokaryotes > Bacteria > Actinomycetota > Pseudonocardia)
The steps and any description are KEGG's general ones. This genome's genes are matched to them by orthology.
Class: Metabolism > Amino acid metabolism

Proline biosynthesis, glutamate => proline (module M00015, complete in this genome):
1. L-Glutamate => L-Glutamyl 5-phosphate. ATP + L-Glutamate <=> ADP + L-Glutamyl 5-phosphate (R00239, EC 2.7.2.11). Catalysed by glutamate 5-kinase: proB (Pdca_48220).
2. L-Glutamyl 5-phosphate => L-Glutamate 5-semialdehyde. L-Glutamate 5-semialdehyde + Orthophosphate + NADP+ <=> L-Glutamyl 5-phosphate + NADPH + H+ (R03313, EC 1.2.1.41). Catalysed by glutamate-5-semialdehyde dehydrogenase: proA (Pdca_12200).
3. L-Glutamate 5-semialdehyde <=> (S)-1-Pyrroline-5-carboxylate. L-Glutamate 5-semialdehyde <=> (S)-1-Pyrroline-5-carboxylate + H2O (R03314). Non-enzymatic.
4. (S)-1-Pyrroline-5-carboxylate <=> L-Proline. L-Proline + NADP+ <=> (S)-1-Pyrroline-5-carboxylate + NADPH + H+ (R01251, EC 1.5.1.2). Catalysed by pyrroline-5-carboxylate reductase: proC (Pdca_60690).

Polyamine biosynthesis, arginine => ornithine => putrescine (module M00134, complete in this genome):
1. L-Arginine => L-Ornithine. L-Arginine + 2 H2O <=> L-Ornithine + CO2 + 2 Ammonia (R13308, EC 3.5.3.27). Catalysed by arginine dihydrolase: Pdca_60790.
2. L-Ornithine => Putrescine. L-Ornithine <=> Putrescine + CO2 (R00670, EC 4.1.1.17). Catalysed by ornithine decarboxylase: speC (Pdca_33120).

Proline degradation, proline => glutamate (module M00970, complete in this genome):
1. L-Proline => (S)-1-Pyrroline-5-carboxylate. L-Proline + Quinone <=> (S)-1-Pyrroline-5-carboxylate + Hydroquinone (R01253, EC 1.5.5.2). Catalysed by RHH-type transcriptional regulator, proline utilization regulon repressor / proline dehydrogenase / delta 1-pyrroline-5-carboxylate dehydrogenase: Pdca_25460.
2. (S)-1-Pyrroline-5-carboxylate <=> L-Glutamate 5-semialdehyde. L-Glutamate 5-semialdehyde <=> (S)-1-Pyrroline-5-carboxylate + H2O (R03314). Non-enzymatic.
3. L-Glutamate 5-semialdehyde => L-Glutamate. L-Glutamate 5-semialdehyde + NADP+ + H2O <=> L-Glutamate + NADPH + H+ (R13148, EC 1.2.1.88). Catalysed by RHH-type transcriptional regulator, proline utilization regulon repressor / proline dehydrogenase / delta 1-pyrroline-5-carboxylate dehydrogenase: Pdca_25460.

Proline metabolism (module M00972, partly present):
1. L-Ornithine <=> L-Glutamate 5-semialdehyde. L-Ornithine + 2-Oxoglutarate <=> L-Glutamate 5-semialdehyde + L-Glutamate (R00667, EC 2.6.1.13). Catalysed by ornithine--oxo-acid transaminase: Pdca_60780.
2. L-Glutamate 5-semialdehyde <=> (S)-1-Pyrroline-5-carboxylate. L-Glutamate 5-semialdehyde <=> (S)-1-Pyrroline-5-carboxylate + H2O (R03314). Non-enzymatic.
3. (S)-1-Pyrroline-5-carboxylate <=> L-Proline. L-Proline + NAD+ <=> (S)-1-Pyrroline-5-carboxylate + NADH + H+ (R01248, EC 1.5.1.2). Catalysed by pyrroline-5-carboxylate reductase: proC. Alternatively: Reaction R01251 (proC), as in step 4 of module M00015.
4. L-Proline => (S)-1-Pyrroline-5-carboxylate. Reaction R01253 (Pdca_25460), as in step 1 of module M00970.

Further reactions:
- S-Adenosylmethioninamine + Putrescine => Spermidine. S-Adenosylmethioninamine + Putrescine <=> 5'-Methylthioadenosine + Spermidine (R01920, EC 2.5.1.16). Catalysed by spermidine synthase: Pdca_33130.
- N4-Acetylaminobutanal => 4-Acetamidobutanoate. N4-Acetylaminobutanal + NAD+ + H2O <=> 4-Acetamidobutanoate + NADH + H+ (R05050, EC 1.2.1.3). Catalysed by aldehyde dehydrogenase (NAD+): Pdca_05910, Pdca_20790, Pdca_29420, Pdca_37900, Pdca_38390, Pdca_39800, Pdca_47800, Pdca_50910, Pdca_50970, Pdca_52740.
- N(omega)-Hydroxyarginine => Nitric oxide. 2 N(omega)-Hydroxyarginine + Reduced flavodoxin + 2 Oxygen <=> 2 L-Citrulline + 2 Nitric oxide + Oxidized flavodoxin + 2 H2O (R11713, EC 1.14.14.47). Catalysed by nitric-oxide synthase, bacterial: Pdca_67640.
- 4-Guanidinobutanamide => 4-Guanidinobutanoate. 4-Guanidinobutanamide + H2O <=> 4-Guanidinobutanoate + Ammonia (R03180, EC 3.5.1.4). Catalysed by amidase: Pdca_02920, Pdca_07750, Pdca_14600, Pdca_20950, amiE (Pdca_41100), Pdca_59680, Pdca_63020, Pdca_63240, Pdca_65720.
- L-Arginine => N(omega)-Hydroxyarginine. 2 L-Arginine + 2 Reduced flavodoxin + 2 Oxygen <=> 2 N(omega)-Hydroxyarginine + 2 Oxidized flavodoxin + 2 H2O (R11712, EC 1.14.14.47). Catalysed by nitric-oxide synthase, bacterial: Pdca_67640.
- 4-Aminobutyraldehyde => 4-Aminobutanoate. 4-Aminobutyraldehyde + NADP+ + H2O <=> 4-Aminobutanoate + NADPH + H+ (R01986, EC 1.2.1.3). Catalysed by aldehyde dehydrogenase (NAD+): Pdca_05910, Pdca_20790, Pdca_29420, Pdca_37900, Pdca_38390, Pdca_39800, Pdca_47800, Pdca_50910, Pdca_50970, Pdca_52740.
- 4-Aminobutyraldehyde => 4-Aminobutanoate. 4-Aminobutyraldehyde + NAD+ + H2O <=> 4-Aminobutanoate + NADH + H+ (R02549, EC 1.2.1.3). Catalysed by aldehyde dehydrogenase (NAD+): Pdca_05910, Pdca_20790, Pdca_29420, Pdca_37900, Pdca_38390, Pdca_39800, Pdca_47800, Pdca_50910, Pdca_50970, Pdca_52740.
- Putrescine => N-Acetylputrescine. Acetyl-CoA + Putrescine <=> CoA + N-Acetylputrescine (R01154, EC 2.3.1.57). Catalysed by diamine N-acetyltransferase: Pdca_17360.
- Putrescine => 4-Aminobutyraldehyde. Putrescine + Pyruvate <=> 4-Aminobutyraldehyde + L-Alanine (R08714, EC 2.6.1.113). Catalysed by putrescine---pyruvate transaminase: Pdca_57780.
- Creatinine => N-Methylhydantoin. Creatinine + H2O <=> N-Methylhydantoin + Ammonia (R02922, EC 3.5.4.21). Catalysed by cytosine/creatinine deaminase: Pdca_58200.
- N-Methylhydantoin <=> N-Carbamoylsarcosine. ATP + N-Methylhydantoin + 2 H2O <=> ADP + Orthophosphate + N-Carbamoylsarcosine (R03187, EC 3.5.2.14). Catalysed by N-methylhydantoinase A: Pdca_02930, Pdca_05790, Pdca_21630, Pdca_25350, Pdca_35820, Pdca_45510, Pdca_57750, Pdca_60060; N-methylhydantoinase B: Pdca_02940, Pdca_05780, Pdca_25360, Pdca_45500, Pdca_57760, Pdca_60050.
- L-Glutamate 5-semialdehyde => L-Glutamate. L-Glutamate 5-semialdehyde + NAD+ + H2O <=> L-Glutamate + NADH + H+ (R00245, EC 1.2.1.88). Catalysed by RHH-type transcriptional regulator, proline utilization regulon repressor / proline dehydrogenase / delta 1-pyrroline-5-carboxylate dehydrogenase: Pdca_25460.
- (S)-1-Pyrroline-5-carboxylate => L-Glutamate. (S)-1-Pyrroline-5-carboxylate + NAD+ + 2 H2O <=> L-Glutamate + NADH + H+ (R00707, EC 1.2.1.88). Catalysed by RHH-type transcriptional regulator, proline utilization regulon repressor / proline dehydrogenase / delta 1-pyrroline-5-carboxylate dehydrogenase: Pdca_25460.
- L-1-Pyrroline-3-hydroxy-5-carboxylate => Hydroxyproline. Hydroxyproline + NAD+ <=> L-1-Pyrroline-3-hydroxy-5-carboxylate + NADH + H+ (R03291, EC 1.5.1.2). Catalysed by pyrroline-5-carboxylate reductase: proC.
- L-1-Pyrroline-3-hydroxy-5-carboxylate => Hydroxyproline. Hydroxyproline + NADP+ <=> L-1-Pyrroline-3-hydroxy-5-carboxylate + NADPH + H+ (R03293, EC 1.5.1.2). Catalysed by pyrroline-5-carboxylate reductase: proC.
- L-4-Hydroxyglutamate semialdehyde => L-erythro-4-Hydroxyglutamate. L-erythro-4-Hydroxyglutamate + NADH + H+ <=> L-4-Hydroxyglutamate semialdehyde + NAD+ + H2O (R05051, EC 1.2.1.88). Catalysed by RHH-type transcriptional regulator, proline utilization regulon repressor / proline dehydrogenase / delta 1-pyrroline-5-carboxylate dehydrogenase: Pdca_25460.
- L-1-Pyrroline-3-hydroxy-5-carboxylate => L-erythro-4-Hydroxyglutamate. L-1-Pyrroline-3-hydroxy-5-carboxylate + NAD+ + 2 H2O <=> L-erythro-4-Hydroxyglutamate + NADH + H+ (R04444, EC 1.2.1.88). Catalysed by RHH-type transcriptional regulator, proline utilization regulon repressor / proline dehydrogenase / delta 1-pyrroline-5-carboxylate dehydrogenase: Pdca_25460.
- L-1-Pyrroline-3-hydroxy-5-carboxylate => L-erythro-4-Hydroxyglutamate. L-1-Pyrroline-3-hydroxy-5-carboxylate + NADP+ + 2 H2O <=> L-erythro-4-Hydroxyglutamate + NADPH + H+ (R04445, EC 1.2.1.88). Catalysed by RHH-type transcriptional regulator, proline utilization regulon repressor / proline dehydrogenase / delta 1-pyrroline-5-carboxylate dehydrogenase: Pdca_25460.
- D-Proline => 1-Pyrroline-2-carboxylate. D-Proline + Oxygen <=> 1-Pyrroline-2-carboxylate + Hydrogen peroxide (R02894, EC 1.4.3.3). Catalysed by D-amino-acid oxidase: Pdca_60840.
- Peptide => L-Proline. Peptide + H2O <=> L-Proline + Peptide (R00135, EC 3.4.11.5). Catalysed by proline iminopeptidase: Pdca_46030.

Modules complete in this genome:
- Polyamine biosynthesis, arginine => ornithine => putrescine (M00134)
- Proline biosynthesis, glutamate => proline (M00015)
- Proline degradation, proline => glutamate (M00970)
